ADP-L-glycero-beta-D-manno-heptose biosynthesis in Pseudomonas panipatensis

Class: Nucleotide-sugar biosynthesis. Proteins placed by automatic annotation (unreviewed entries).

Sub-pathway: ADP-L-glycero-beta-D-manno-heptose from D-glycero-beta-D-manno-heptose 7-phosphate
Step 1 of 4: D-glycero-beta-D-manno-heptose-7-phosphate kinase (EC 2.7.1.167); D-glycero-beta-D-manno-heptose 1-phosphate adenylyltransferase (EC 2.7.7.70). Genes: hldE (SAMN05216272_10520, A0A1G8H551)
  D-glycero-beta-D-manno-heptose 7-phosphate + ATP = D-glycero-beta-D-manno-heptose 1,7-bisphosphate + ADP + H(+) [RHEA:27473]
  D-glycero-beta-D-manno-heptose 1-phosphate + ATP + H(+) = ADP-D-glycero-beta-D-manno-heptose + diphosphate [RHEA:27465]
Step 4 of 4: ADP-glyceromanno-heptose 6-epimerase (EC 5.1.3.20). Genes: hldD (SAMN05216272_104280, A0A1G8GHX1)
  ADP-D-glycero-beta-D-manno-heptose = ADP-L-glycero-beta-D-manno-heptose [RHEA:17577]
